Organism: Panicum virgatum
Source: SwitchgrassCyc enzyme list, placed on PMN pathways by enzyme name (computationally predicted pathway/genome database)
The source copy stores no step order; order and directions below are inferred from shared metabolites.

Steps:
1. GDP-β-L-gulose <=> GDP-α-D-mannose (EC 5.1.3)
   no enzyme is linked to this step in the database
2. GDP-α-D-mannose <=> GDP-β-L-galactose (EC 5.1.3.18)
   enzyme: GDP-D-mannose:GDP-L-gulose epimerase, encoded by Pavir.8KG303400, Pavir.6NG069800, Pavir.9KG292900, Pavir.6KG059700, Pavir.8NG269600, Pavir.9NG387700

Genes (6): Pavir.8KG303400, Pavir.6NG069800, Pavir.9KG292900, Pavir.6KG059700, Pavir.8NG269600, Pavir.9NG387700

This is the pathway GDP-L-galactose biosynthesis

Identifier: PWY-5115
Pathway class: GDP-sugar Biosynthesis
Linked pathways: GDP-α-D-mannose -> GDP-mannose biosynthesis; GDP-β-L-galactose -> L-ascorbate biosynthesis I (L-galactose pathway)
Evidence in the reference record: computational

Summary (from the reference record of this pathway):
General Information: GDP-L-galactose is a nucleotide-sugar that is used as biosynthetic precursor of L-galactosyl residues in polysaccharides and oligosaccharides in plants [PMID 15134748, 14991405]. The L-galactosyl residues of cell wall polysaccharides, as well as those of glycoproteins only represent relatively minor components of those compounds, which helps explain the relative scarcity of information available concerning their biosynthesis. Importantly, GDP-L-galactose is also used in L-ascorbate biosynthesis I (L-galactose pathway) in plants. Enzymatic steps: The key enzyme for the conversion of GDP-D-mannose to GDP-L-galactose is the bifunctional GDP-D-mannose 3",5"-epimerase (GME) which catalyzes the reversible, dual epimerization of GDP-D-mannose into both GDP-L-galactose and GDP-L-gulose [PMID 12954627, 16413588].
